Phospholipid metabolism in Sphingomonas melonis TY

Class: Lipid metabolism. Proteins placed by automatic annotation (unreviewed entries).

Member: acyl phosphate:glycerol-3-phosphate acyltransferase (EC 2.3.1.275). Genes: plsY (AVM11_11110, A0A175XZ75)
  an acyl phosphate + sn-glycerol 3-phosphate = a 1-acyl-sn-glycero-3-phosphate + phosphate [RHEA:34075]
Member: phosphate acyltransferase (EC 2.3.1.274). Genes: plsX (AVM11_11345, A0A175XZW3)
  a fatty acyl-[ACP] + phosphate = an acyl phosphate + holo-[ACP] [RHEA:42292]
